Protein glycosylation in Leersia perrieri

Class: Protein modification. Proteins placed by automatic annotation (unreviewed entries).

Member: alpha-1,3-mannosyl-glycoprotein 2-beta-N-acetylglucosaminyltransferase (EC 2.4.1.101). Genes: LPERR02G31900 (A0A0D9VN46)
  N(4)-(alpha-D-Man-(1->3)-[alpha-D-Man-(1->3)-[alpha-D-Man-(1->6)]-alpha-D-Man-(1->6)]-beta-D-Man-(1->4)-beta-D-GlcNAc-(1->4)-beta-D-GlcNAc)-L-asparaginyl-[protein] (N-glucan mannose isomer 5A1,2) + UDP-N-acetyl-alpha-D-glucosamine = N(4)-{beta-D-GlcNAc-(1->2)-alpha-D-Man-(1->3)-[alpha-D-Man-(1->3)-[alpha-D-Man-(1->6)]-alpha-D-Man-(1->6)]-beta-D-Man-(1->4)-beta-D-GlcNAc-(1->4)-beta-D-GlcNAc}-L-asparaginyl-[protein] + UDP + H(+) [RHEA:11456]
Member: alpha-1,6-mannosyl-glycoprotein 2-beta-N-acetylglucosaminyltransferase (EC 2.4.1.143). Genes: LPERR02G29670 (A0A0D9VM74)
  an N(4)-{beta-D-GlcNAc-(1->2)-alpha-D-Man-(1->3)-[alpha-D-Man-(1->6)]-beta-D-Man-(1->4)-beta-D-GlcNAc-(1->4)-beta-D-GlcNAc}-L-asparaginyl-[protein] + UDP-N-acetyl-alpha-D-glucosamine = N(4)-{beta-D-GlcNAc-(1->2)-alpha-D-Man-(1->3)-[beta-D-GlcNAc-(1->2)-alpha-D-Man-(1->6)]-beta-D-Man-(1->4)-beta-D-GlcNAc-(1->4)-beta-D-GlcNAc}-L-asparaginyl-[protein] + UDP + H(+) [RHEA:12941]
Member: UDP-N-acetylglucosamine--dolichyl-phosphate N-acetylglucosaminephosphotransferase (EC 2.7.8.15). Genes: LPERR07G21990 (A0A0D9X2H9)
  a di-trans,poly-cis-dolichyl phosphate + UDP-N-acetyl-alpha-D-glucosamine = an N-acetyl-alpha-D-glucosaminyl-diphospho-di-trans,poly-cis-dolichol + UMP [RHEA:13289]
Member: dolichyl-diphosphooligosaccharide--protein glycotransferase (EC 2.4.99.18). Genes: LPERR04G24900 (A0A0D9WB36), LPERR05G19000 (A0A0D9WIS4)
  a di-trans,poly-cis-dolichyl diphosphooligosaccharide + L-asparaginyl-[protein] = N(4)-(oligosaccharide-(1->4)-N-acetyl-beta-D-glucosaminyl-(1->4)-N-acetyl-beta-D-glucosaminyl)-L-asparaginyl-[protein] + a di-trans,poly-cis-dolichyl diphosphate + H(+) [RHEA:22980]
Member: GDP-Man:Man2GlcNAc2-PP-dolichol alpha-1,6-mannosyltransferase (EC 2.4.1.257); GDP-Man:Man1GlcNAc2-PP-dolichol alpha-1,3-mannosyltransferase (EC 2.4.1.132). Genes: LPERR04G19130 (A0A0D9W8S3)
  an alpha-D-Man-(1->3)-beta-D-Man-(1->4)-beta-D-GlcNAc-(1->4)-alpha-D-GlcNAc-diphospho-di-trans,poly-cis-dolichol + GDP-alpha-D-mannose = an alpha-D-Man-(1->3)-[alpha-D-Man-(1->6)]-beta-D-Man-(1->4)-beta-D-GlcNAc-(1->4)-alpha-D-GlcNAc-diphospho-di-trans,poly-cis-dolichol + GDP + H(+) [RHEA:29519]
  a beta-D-Man-(1->4)-beta-D-GlcNAc-(1->4)-alpha-D-GlcNAc-diphospho-di-trans,poly-cis-dolichol + GDP-alpha-D-mannose = an alpha-D-Man-(1->3)-beta-D-Man-(1->4)-beta-D-GlcNAc-(1->4)-alpha-D-GlcNAc-diphospho-di-trans,poly-cis-dolichol + GDP + H(+) [RHEA:29515]
Member: GDP-Man:Man3GlcNAc2-PP-dolichol alpha-1,2-mannosyltransferase (EC 2.4.1.131). Genes: LPERR12G14350 (A0A0D9Y0X3)
  an alpha-D-Man-(1->3)-[alpha-D-Man-(1->6)]-beta-D-Man-(1->4)-beta-D-GlcNAc-(1->4)-alpha-D-GlcNAc-diphospho-di-trans,poly-cis-dolichol + 2 GDP-alpha-D-mannose = an alpha-D-Man-(1->2)-alpha-D-Man-(1->2)-alpha-D-Man-(1->3)-[alpha-D-Man-(1->6)]-beta-D-Man-(1->4)-beta-D-GlcNAc-(1->4)-alpha-D-GlcNAc-diphospho-di-trans,poly-cis-dolichol + 2 GDP + 2 H(+) [RHEA:29523]
Member: ditrans,polycis-polyprenyl diphosphate synthase [(2E,6E)-farnesyl diphosphate specific] (EC 2.5.1.87). Genes: LPERR03G06400 (A0A0D9VQR3)
  n isopentenyl diphosphate + (2E,6E)-farnesyl diphosphate = a di-trans,poly-cis-polyprenyl diphosphate + n diphosphate [RHEA:53008]
Member: polyprenal reductase (EC 1.3.1.94). Genes: LPERR04G18330 (A0A0D9W8G3)
  a di-trans,poly-cis-dolichal + NADP(+) = a di-trans,poly-cis-polyprenal + NADPH + H(+) [RHEA:80727]
Other members. Genes: LPERR01G06540 (A0A0D9UY53), LPERR01G12510 (A0A0D9V0D0), LPERR01G33690 (A0A0D9V8I3), LPERR01G35860 (A0A0D9V9C1), LPERR01G36150 (A0A0D9V9G8), LPERR02G04230 (A0A0D9VCJ0), LPERR02G06440 (A0A0D9VDD0), LPERR02G17110 (A0A0D9VHB0), LPERR02G17600 (A0A0D9VHH4), LPERR02G23130 (A0A0D9VJN0), LPERR02G28860 (A0A0D9VLX0), LPERR02G28870 (A0A0D9VLX1), LPERR02G28880 (A0A0D9VLX2), LPERR02G28890 (A0A0D9VLX3), LPERR03G14040 (A0A0D9VTL3), LPERR03G20070 (A0A0D9VVV1), LPERR03G25080 (A0A0D9VXP7), LPERR03G32050 (A0A0D9W0A8), LPERR03G32070 (A0A0D9W0B0), LPERR04G07760 (A0A0D9W4D8), LPERR04G09780 (A0A0D9W528), LPERR04G26400 (A0A0D9WBN7), LPERR05G05400 (A0A0D9WDP9), LPERR05G08600 (A0A0D9WEV0), LPERR05G13720 (A0A0D9WGS5), LPERR05G20760 (A0A0D9WJF8), LPERR06G03500 (A0A0D9WM46), LPERR06G04530 (A0A0D9WMH1), LPERR06G05480 (A0A0D9WMU2), LPERR06G07590 (A0A0D9WNK3), LPERR06G20620 (A0A0D9WTA0), LPERR07G05420 (A0A0D9WWI5), LPERR07G05440 (A0A0D9WWI7), LPERR07G06090 (A0A0D9WWR8), LPERR07G08010 (A0A0D9WXF2), LPERR08G01480 (A0A0D9X3U9), LPERR08G02180 (A0A0D9X435), LPERR08G11050 (A0A0D9X7H3), LPERR08G14770 (A0A0D9X8U0), LPERR08G20290 (A0A0D9XAV8), LPERR09G07960 (A0A0D9XE07), LPERR09G07970 (A0A0D9XE08), LPERR09G07980 (A0A0D9XE09), LPERR09G08920 (A0A0D9XED9), LPERR10G09570 (A0A0D9XKJ1), LPERR11G08520 (A0A0D9XR92), LPERR12G04030 (A0A0D9XXC4), LPERR12G15760 (A0A0D9Y1E4)
